Thiamine diphosphate biosynthesis in Pseudomonas jilinensis

Class: Cofactor biosynthesis. Proteins placed by automatic annotation (unreviewed entries).

Sub-pathway: thiamine phosphate from 4-amino-2-methyl-5-diphosphomethylpyrimidine and 4-methyl-5-(2-phosphoethyl)-thiazole
Step 1 of 1: thiamine phosphate synthase (EC 2.5.1.3). Genes: thiE (C2846_01405, A0A396SH91)
  2-(2-carboxy-4-methylthiazol-5-yl)ethyl phosphate + 4-amino-2-methyl-5-(diphosphooxymethyl)pyrimidine + 2 H(+) = thiamine phosphate + CO2 + diphosphate [RHEA:47848]
  2-[(2R,5Z)-2-carboxy-4-methylthiazol-5(2H)-ylidene]ethyl phosphate + 4-amino-2-methyl-5-(diphosphooxymethyl)pyrimidine + 2 H(+) = thiamine phosphate + CO2 + diphosphate [RHEA:47844]
  4-methyl-5-(2-phosphooxyethyl)-thiazole + 4-amino-2-methyl-5-(diphosphooxymethyl)pyrimidine + H(+) = thiamine phosphate + diphosphate [RHEA:22328]

Sub-pathway: thiamine diphosphate from thiamine phosphate
Step 1 of 1: thiamine-phosphate kinase (EC 2.7.4.16). Genes: thiL (C2846_16165, A0A396RTR8)
  thiamine phosphate + ATP = thiamine diphosphate + ADP [RHEA:15913]

Not placed at a step:
Member: tRNA uracil 4-sulfurtransferase (EC 2.8.1.4). Genes: thiI (C2846_12800, A0A396RVC7)
  [ThiI sulfur-carrier protein]-S-sulfanyl-L-cysteine + a uridine in tRNA + 2 reduced [2Fe-2S]-[ferredoxin] + ATP + H(+) = [ThiI sulfur-carrier protein]-L-cysteine + a 4-thiouridine in tRNA + 2 oxidized [2Fe-2S]-[ferredoxin] + AMP + diphosphate [RHEA:24176]
  [ThiS sulfur-carrier protein]-C-terminal Gly-Gly-AMP + S-sulfanyl-L-cysteinyl-[cysteine desulfurase] + AH2 = [ThiS sulfur-carrier protein]-C-terminal-Gly-aminoethanethioate + L-cysteinyl-[cysteine desulfurase] + A + AMP + 2 H(+) [RHEA:43340]
Member: phosphomethylpyrimidine synthase (EC 4.1.99.17). Genes: thiC (C2846_00890, A0A396S1U6)
  5-amino-1-(5-phospho-beta-D-ribosyl)imidazole + S-adenosyl-L-methionine = 4-amino-2-methyl-5-(phosphooxymethyl)pyrimidine + CO + 5'-deoxyadenosine + formate + L-methionine + 3 H(+) [RHEA:24840]
Member: thiazole synthase (EC 2.8.1.10). Genes: thiG (C2846_08865, A0A396RX94)
  [ThiS sulfur-carrier protein]-C-terminal-Gly-aminoethanethioate + 2-iminoacetate + 1-deoxy-D-xylulose 5-phosphate = [ThiS sulfur-carrier protein]-C-terminal Gly-Gly + 2-[(2R,5Z)-2-carboxy-4-methylthiazol-5(2H)-ylidene]ethyl phosphate + 2 H2O + H(+) [RHEA:26297]
Other members. Genes: thiO (C2846_16515, A0A396RT95), C2846_01410 (A0A396S382)
